Organism: Vreelandella azerica. Proteins placed by automatic annotation (unreviewed entries).

Sub-pathway: betaine from betaine aldehyde
Step 1 of 1: betaine-aldehyde dehydrogenase (EC 1.2.1.8). Genes: betB (HLB35_11025, A0A7Y3TXT7)
  betaine aldehyde + NAD(+) + H2O = glycine betaine + NADH + 2 H(+) [RHEA:15305]
  betaine aldehyde + NADP(+) + H2O = glycine betaine + NADPH + 2 H(+) [RHEA:30067]

Not placed at a step:
Other members. Genes: betI (HLB35_11020, A0A7Y3TZ61)

Pathway: betaine biosynthesis via choline pathway (amine and polyamine biosynthesis) in Vreelandella azerica.
